Glutathione metabolism in Parerythrobacter jejuensis

Class: Sulfur metabolism. Proteins placed by automatic annotation (unreviewed entries).

Member: glutathione gamma-glutamate hydrolase (EC 3.4.19.13); gamma-glutamyltransferase (EC 2.3.2.2). Genes: ggt (GRI94_03995, A0A845AP73)
  glutathione + H2O = L-cysteinylglycine + L-glutamate [RHEA:28807]
  an N-terminal (5-L-glutamyl)-[peptide] + an alpha-amino acid = 5-L-glutamyl amino acid + an N-terminal L-alpha-aminoacyl-[peptide] [RHEA:23904]
  an S-substituted glutathione + H2O = an S-substituted L-cysteinylglycine + L-glutamate [RHEA:59468]
